LUC7L: predicted functional interactions
Reactome functional interaction network. Organism: Homo sapiens.

LUC7L has a predicted functional interaction (classifier score) with LUC7L2 (0.93), LUC7L3 (0.95), SRSF1 (0.90).